A KEGG organism pathway
Organism: Shigella sp. PAMC 28760 (Prokaryotes > Bacteria > Enterobacteria > Shigella)
Projected from a reference pathway through KEGG orthologs, so not all of it need apply to this organism.

[Genes]
  A0259_12195: endonuclease III [K10773; EC 3.2.2.-, 4.2.99.18]
  A0259_16655: uracil-DNA glycosylase [K03648; EC 3.2.2.27]
  A0259_18370: A/G-specific adenine glycosylase [K03575; EC 3.2.2.31]
  A0259_22040: DNA-formamidopyrimidine glycosylase [K10563; EC 3.2.2.23, 4.2.99.18]
  A0259_07270: endonuclease VIII [K05522; EC 3.2.2.-, 4.2.99.18]
  A0259_14175: DNA-3-methyladenine glycosylase 2 [K01247; EC 3.2.2.21]
  A0259_21560: 3-methyladenine DNA glycosylase [K01246; EC 3.2.2.20]
  A0259_19085: mismatch-specific DNA-glycosylase [K03649; EC 3.2.2.28]
  A0259_12805: exodeoxyribonuclease III [K01142; EC 3.1.11.2]
  A0259_14615: deoxyribonuclease IV [K01151; EC 3.1.21.2]
  A0259_00865: DNA polymerase I [K02335; EC 2.7.7.7]
  A0259_18025: single-stranded-DNA-specific exonuclease RecJ [K07462; EC 3.1.-.-]
  ligB (A0259_22100): DNA ligase B [K01972; EC 6.5.1.2]
  ligA (A0259_15795): DNA ligase (NAD(+)) LigA [K01972; EC 6.5.1.2]

Name of this pathway: Base excision repair - Shigella sp. PAMC 28760
KEGG pathway shq03410
Class: Genetic Information Processing > Replication and repair
